One subsystem of EMBL GEMs Sideroxydans lithotrophicus ES 1, a genome-scale metabolic model of Sideroxydans lithotrophicus ES 1: 3 reactions and 3 genes.
The model file names no subsystems; reactions are grouped by the subsystem or pathway that their identifiers have in BiGG, VMH, KEGG or MetaCyc, so a group may be only a fragment of its pathway.

reaction | equation | compartment | EC | gene rule | PMID
ACP1 FMN | FMN + H2O -> Phosphate + Riboflavin | cytosol | 3.1.3.2 | WP_013031048.1 | -
GTP cyclohydrolase II | GTP + 3 H2O -> Formate + 2 H+ + Diphosphate + 2 5 Diamino 6 hydroxy 4 5 phosphoribosylamino pyrimidine | cytosol | - | WP_013028793.1 | -
Diaminohydroxyphosphoribosylaminopyrimidine deaminase | H+ + H2O + 2 5 Diamino 6 hydroxy 4 5 phosphoribosylamino pyrimidine -> 5-Amino-6-(5'-phosphoribosylamino)uracil + Ammonium | cytosol | - | WP_013028791.1 | -

Subsystem: Riboflavin metabolism